Pentose phosphate pathway in Caldanaerobius fijiensis DSM 17918
Subsystem of EMBL GEMs Caldanaerobius fijiensis DSM 17918, a genome-scale metabolic model of Caldanaerobius fijiensis DSM 17918. It holds 11 reactions and 17 genes.
The model file names no subsystems; reactions are grouped by the subsystem or pathway that their identifiers have in BiGG, VMH, KEGG or MetaCyc, so a group may be only a fragment of its pathway.

reaction | equation | compartment | EC | gene rule | PMID
2-dehydro-3-deoxy-phosphogluconate aldolase | 2-Dehydro-3-deoxy-D-gluconate 6-phosphate -> Glyceraldehyde 3-phosphate + Pyruvate | cytosol | 4.1.2.55 | WP_073341863.1 | -
Transaldolase | Glyceraldehyde 3-phosphate + Sedoheptulose 7-phosphate <-> D-Erythrose 4-phosphate + D-Fructose 6-phosphate | cytosol | 2.2.1.2 | WP_073344413.1 or WP_073345624.1 | -
Sedoheptulose 1,7-bisphosphate D-glyceraldehyde-3-phosphate-lyase | Sedoheptulose 1,7-bisphosphate <-> Dihydroxyacetone phosphate + D-Erythrose 4-phosphate | cytosol | 4.1.2.13 | WP_073341484.1 or WP_073341871.1 | -
Transketolase | D-Erythrose 4-phosphate + D-Xylulose 5-phosphate <-> D-Fructose 6-phosphate + Glyceraldehyde 3-phosphate | cytosol | 2.2.1.1 | (WP_073344417.1 and WP_073346139.1) or (WP_073345840.1 and WP_073345842.1) or (WP_073346139.1 and WP_073346141.1) | -
Transketolase | Alpha-D-Ribose 5-phosphate + D-Xylulose 5-phosphate <-> Glyceraldehyde 3-phosphate + Sedoheptulose 7-phosphate | cytosol | 2.2.1.1 | (WP_073344417.1 and WP_073346139.1) or (WP_073345840.1 and WP_073345842.1) or (WP_073346139.1 and WP_073346141.1) | -
Phosphofructokinase (s7p) | ATP + Sedoheptulose 7-phosphate -> ADP + H+ + Sedoheptulose 1,7-bisphosphate | cytosol | 2.7.1.11 | WP_073344149.1 or WP_073345604.1 | -
Glucose 6-phosphate dehydrogenase | D-Glucose 6-phosphate + Nicotinamide adenine dinucleotide phosphate <-> 6-phospho-D-glucono-1,5-lactone + H+ + Nicotinamide adenine dinucleotide phosphate - reduced | cytosol | 1.1.1.49 | WP_073341149.1 | -
Glucose 6 phosphate isomerase | D-Glucose 6-phosphate <-> Beta D glucose 6 phosphate | cytosol | 5.3.1.9 | WP_073342661.1 | -
Phosphogluconate dehydrogenase | 6-Phospho-D-gluconate + Nicotinamide adenine dinucleotide phosphate -> CO2 + Nicotinamide adenine dinucleotide phosphate - reduced + D-Ribulose 5-phosphate | cytosol | 1.1.1.44 | WP_073341150.1 | -
Ribulose 5-phosphate 3-epimerase | D-Ribulose 5-phosphate <-> D-Xylulose 5-phosphate | cytosol | 5.1.3.1 | WP_073343457.1 | -
Ribose-5-phosphate isomerase | Alpha-D-Ribose 5-phosphate <-> D-Ribulose 5-phosphate | cytosol | 5.3.1.6 | WP_073341498.1 | -

Genes: WP_073341863.1, WP_073341484.1, WP_073341871.1, WP_073341149.1, WP_073342661.1, WP_073341150.1, WP_073344149.1, WP_073345604.1, WP_073343457.1, WP_073341498.1, WP_073344413.1, WP_073345624.1, WP_073344417.1, WP_073346139.1, WP_073345840.1, WP_073345842.1, WP_073346141.1